23S rRNA modification in Sulfuricystis multivorans J5B

Genome GCF_003966565.1 (Betaproteobacteria); 9 of 12 orthologous groups present.

- RlmE, 23S rRNA U2552 (ribose-2'-O)-methylase RlmE/FtsJ (COG0293; EC 2.1.1.166): EL335_RS05480 (WP_126444862.1, 211 aa)
- RlmH, 23S rRNA pseudoU1915 N3-methylase RlmH (COG1576; EC 2.1.1.177): EL335_RS12330 (WP_126447332.1, 156 aa)
- RlmJ, 23S rRNA A2030 N6-methylase RlmJ (COG2961; EC 2.1.1.266): EL335_RS07650 (WP_126445627.1, 289 aa)
- RlmK, 23S rRNA G2069 N7-methylase RlmK or C1962 C5-methylase RlmI (COG1092; EC 2.1.1.264): EL335_RS02220 (WP_126444044.1, 397 aa)
- RlmL, 23S rRNA G2445 N2-methylase RlmL (COG0116; EC 2.1.1.173): EL335_RS11585 (WP_126447065.1, 407 aa)
- RlmN, 23S rRNA A2503 and tRNA A37 adenine C2-methylase RlmN (COG0820; EC 2.1.1.192): EL335_RS04925 (WP_126444662.1, 369 aa)
- RlhA, 23S rRNA C2501 and tRNA U34 5'-hydroxylation protein RlhA/YrrN/YrrO (COG0826): EL335_RS12630 (WP_126447441.1, 295 aa), EL335_RS12635 (WP_126447442.1, 335 aa)
- RluA, 23S rRNA- or tRNA-specific pseudouridine synthase RluA (COG0564; EC 5.4.99.28;EC 5.4.99.29): EL335_RS03280 (WP_284155427.1, 307 aa), EL335_RS07375 (WP_126445528.1, 322 aa)
- YhaM, 23S rRNA maturation 3'-5' exoribonuclease YhaM (COG3481): EL335_RS14000 (WP_172600139.1, 783 aa)
Not found in this genome: RlmF (COG3129), RlmM (COG2933), MrnC (COG1939)
